Pathway: Pentose and glucuronate interconversions - Proteus columbae
KEGG pathway pcol00040
Organism: Proteus columbae (Prokaryotes > Bacteria > Enterobacteria > Proteus)
Derived from the reference map by orthology, which does not show that the pathway is active here.
Only part of this genome's gene assignments is listed here.
Class: Metabolism > Carbohydrate metabolism

## Reactions
* UDP-glucose <=> UDP-glucuronate. UDP-glucose + H2O + 2 NAD+ <=> UDP-glucuronate + 2 NADH + 2 H+ (R00286, EC 1.1.1.22). Catalysed by UDPglucose 6-dehydrogenase: F1325_00275.
* D-Xylulose <=> D-Xylulose 5-phosphate. ATP + D-Xylulose <=> ADP + D-Xylulose 5-phosphate (R01639, EC 2.7.1.17). Catalysed by xylulokinase: xylB (F1325_09230).
* D-Glucose 1-phosphate => UDP-glucose. UTP + D-Glucose 1-phosphate <=> Diphosphate + UDP-glucose (R00289, EC 2.7.7.9). Catalysed by UTP--glucose-1-phosphate uridylyltransferase: galU (F1325_10585).
* D-Xylose <=> D-Xylulose (R01432, EC 5.3.1.5). Catalysed by xylose isomerase: xylA (F1325_09225).
* 5-Dehydro-4-deoxy-D-glucuronate <=> (4S)-4,6-Dihydroxy-2,5-dioxohexanoate (R04383, EC 5.3.1.17). Catalysed by 4-deoxy-L-threo-5-hexosulose-uronate ketol-isomerase: kduI (F1325_14025).
* 2-Dehydro-3-deoxy-D-gluconate <=> (4S)-4,6-Dihydroxy-2,5-dioxohexanoate. 2-Dehydro-3-deoxy-D-gluconate + NAD+ <=> (4S)-4,6-Dihydroxy-2,5-dioxohexanoate + NADH + H+ (R01542, EC 1.1.1.127). Catalysed by 2-dehydro-3-deoxy-D-gluconate 5-dehydrogenase: kduD (F1325_14020).
* D-Ribulose 5-phosphate <=> D-Xylulose 5-phosphate (R01529, EC 5.1.3.1). Catalysed by ribulose-phosphate 3-epimerase: F1325_18715.
* D-Ribulose <=> D-Ribulose 5-phosphate. ATP + D-Ribulose <=> ADP + D-Ribulose 5-phosphate (R01526, EC 2.7.1.47). Catalysed by D-ribulokinase: F1325_18150.
